Glycerolipid metabolism - Phytophthora infestans
KEGG pathway pif00561
Organism: Phytophthora infestans (Eukaryotes > Protists > Stramenopiles > Oomycetes)
Projected from a reference pathway through KEGG orthologs, so not all of it need apply to this organism.
Class: Metabolism > Lipid metabolism

[Acylglycerol degradation (module M00098, complete in this genome)]
Step 1: Triacylglycerol => 1,2-Diacyl-sn-glycerol. Triacylglycerol + H2O <=> 1,2-Diacyl-sn-glycerol + Fatty acid (R02250, EC 3.1.1.3). Catalysed by TAG lipase / steryl ester hydrolase / phospholipase A2 / LPA acyltransferase: PITG_03002, PITG_09954, PITG_19790.
Step 2: 1,2-Diacyl-sn-glycerol => 1-Acylglycerol. 1,2-Diacyl-sn-glycerol + H2O <=> 1-Acylglycerol + Fatty acid (R02687, EC 3.1.1.3). Catalysed by TAG lipase / steryl ester hydrolase / phospholipase A2 / LPA acyltransferase: PITG_03002, PITG_09954, PITG_19790.
Step 3: 1-Acylglycerol => Glycerol. 1-Acylglycerol + H2O <=> Glycerol + Fatty acid (R01351, EC 3.1.1.23). Catalysed by acylglycerol lipase: PITG_15466, PITG_17325, PITG_17741, PITG_18854, PITG_18857.

[Triacylglycerol biosynthesis (module M00089, partly present)]
Step 1: sn-Glycerol 3-phosphate => 1-Acyl-sn-glycerol 3-phosphate. sn-Glycerol 3-phosphate + Acyl-CoA <=> 1-Acyl-sn-glycerol 3-phosphate + CoA (R00851, EC 2.3.1.15). Catalysed by glycerol-3-phosphate O-acyltransferase / dihydroxyacetone phosphate acyltransferase: PITG_03371, PITG_18707.
Step 2: 1-Acyl-sn-glycerol 3-phosphate => Phosphatidate. Phosphatidate + CoA <=> 1-Acyl-sn-glycerol 3-phosphate + Acyl-CoA (R02241, EC 2.3.1.51). Catalysed by lysocardiolipin and lysophospholipid acyltransferase: PITG_02075, PITG_06638, PITG_10763; lysophospholipid acyltransferase: PITG_01330, PITG_01332, PITG_07077; TAG lipase / steryl ester hydrolase / phospholipase A2 / LPA acyltransferase: PITG_03002, PITG_09954, PITG_19790.
Step 3: Phosphatidate => 1,2-Diacyl-sn-glycerol. Phosphatidate + H2O <=> 1,2-Diacyl-sn-glycerol + Orthophosphate (R02239, EC 3.1.3.4). Catalysed by phosphatidate phosphatase LPIN: PITG_08460; diacylglycerol diphosphate phosphatase / phosphatidate phosphatase: PITG_12230, PITG_12231, PITG_12232, PITG_12233, PITG_12234.
Step 4: 1,2-Diacyl-sn-glycerol => Triacylglycerol. Reaction R02251. No gene is listed for this step.

[Further reactions]
* 1-Acylglycerol => 1,2-Diacyl-sn-glycerol. Acyl-CoA + 1-Acylglycerol <=> CoA + 1,2-Diacyl-sn-glycerol (R03755, EC 2.3.1.22). Catalysed by 2-acylglycerol O-acyltransferase 1: PITG_19730.
* 1,2-Diacyl-sn-glycerol => Phosphatidate. ATP + 1,2-Diacyl-sn-glycerol <=> ADP + Phosphatidate (R02240, EC 2.7.1.107). Catalysed by diacylglycerol kinase (ATP): PITG_13736.
* 1,2-Diacyl-sn-glycerol => Triacylglycerol. Phospholipid + 1,2-Diacyl-sn-glycerol <=> Lysophospholipid + Triacylglycerol (R05333, EC 2.3.1.158). Catalysed by phospholipid:diacylglycerol acyltransferase: PITG_11965.
* 1-Acylglycerol => 1,2-Diacyl-sn-glycerol. 2,3-Dehydroacyl-CoA + 1-Acylglycerol <=> CoA + 1,2-Diacyl-sn-glycerol (R03756, EC 2.3.1.22). Catalysed by 2-acylglycerol O-acyltransferase 1: PITG_19730.
* D-Glyceraldehyde <=> D-Glycerate. D-Glyceraldehyde + NAD+ + H2O <=> D-Glycerate + NADH + H+ (R01752, EC 1.2.1.3). Catalysed by aldehyde dehydrogenase (NAD+): PITG_01253, PITG_10940, PITG_11229, PITG_11605, PITG_18012; aldehyde dehydrogenase family 7 member A1: PITG_05462.
* D-Glycerate => 3-Phospho-D-glycerate. ATP + D-Glycerate <=> ADP + 3-Phospho-D-glycerate (R01514, EC 2.7.1.31). Catalysed by D-glycerate 3-kinase: PITG_03827.
* Glycerol <=> D-Glyceraldehyde. Glycerol + NADP+ <=> D-Glyceraldehyde + NADPH + H+ (R01041, EC 1.1.1.2). Catalysed by alcohol dehydrogenase (NADP+): PITG_00972, PITG_02188, PITG_08842, PITG_08843, PITG_08844, PITG_08845, PITG_08846, PITG_08850, PITG_08866, PITG_08867, PITG_08869, PITG_10855, PITG_11623, PITG_17046, PITG_21743, PITG_21744.

[Compounds on the reference map, across all species]
UDP-glucose; Acyl-CoA; sn-Glycerol 3-phosphate; D-Glucose 1-phosphate; Glycerone phosphate; Glycerol; Fatty acid; Acyl-[acyl-carrier protein]; Glycerone; 3-Phospho-D-glycerate; D-Glycerate; Phosphatidate; Triacylglycerol; D-Glyceraldehyde; 2-Phospho-D-glycerate; 1,2-Diacyl-sn-glycerol; 1-Acyl-sn-glycerol 3-phosphate; 3-Hydroxypropanal; 1-Acylglycerol; Acyl phosphate; Propane-1,3-diol; 1,2-Diacyl-3-beta-D-galactosyl-sn-glycerol; 3-D-Glucosyl-1,2-diacylglycerol; 2-Acyl-3-O-(beta-D-galactosyl)-sn-glycerol; 1,2-Diacyl-3-[3-(alpha-D-N-acetylneuraminyl)-beta-D-galactosyl]-sn-glycerol; 3-beta-D-Galactosyl-sn-glycerol; Digalactosyl-diacylglycerol; Acyl1-monogalactosyl-diacylglycerol; Diglucosyldiacylglycerol; Glycerophosphoglycoglycerolipid; Lipoteichoic acid; 1,2-Diacyl-3-alpha-D-glucosyl-sn-glycerol; alpha-Kojibiosyldiacylglycerol; UDP-6-sulfoquinovose; Sulfoquinovosyldiacylglycerol; Glycerophosphoglycoglycerolipid; Lipoteichoic acid; 1,2-Diacyl-3-O-[beta-D-galactosyl-(1->6)-beta-D-galactosyl]-sn-glycerol

[Modules complete in this genome]
* Acylglycerol degradation (M00098)

[Related pathways]
* Glycolysis / Gluconeogenesis; Fatty acid degradation; Glycerophospholipid metabolism
